A KEGG organism pathway
Organism: Planctobacterium marinum (Prokaryotes > Bacteria > other Gammaproteobacteria > Planctobacterium)
Genes are placed on KEGG's reference pathway by orthology. The organism may not use every step.
Only part of this genome's gene assignments is listed here.

Reaction sequence 1
1. Carbamoyl phosphate + L-Ornithine => L-Citrulline. Carbamoyl phosphate + L-Ornithine <=> Orthophosphate + L-Citrulline (R01398, EC 2.1.3.3). Catalysed by ornithine carbamoyltransferase: argF-1 (MACH26_37480).
2. L-Citrulline + L-Aspartate => N-(L-Arginino)succinate. ATP + L-Citrulline + L-Aspartate <=> AMP + Diphosphate + N-(L-Arginino)succinate (R01954, EC 6.3.4.5). Catalysed by argininosuccinate synthase: argG (MACH26_37470).
3. N-(L-Arginino)succinate => L-Arginine + Fumarate. N-(L-Arginino)succinate <=> Fumarate + L-Arginine (R01086, EC 4.3.2.1). Catalysed by argininosuccinate lyase / amino-acid N-acetyltransferase: argH (MACH26_37460).

Reaction sequence 2 (genes listed for only part of it)
1. Ammonia => L-Glutamine. ATP + L-Glutamate + Ammonia <=> ADP + Orthophosphate + L-Glutamine (R00253, EC 6.3.1.2). Catalysed by glutamine synthetase: glnA (MACH26_06250).
2. L-Glutamine => Carbamoyl phosphate. 2 ATP + L-Glutamine + HCO3- + H2O <=> 2 ADP + Orthophosphate + L-Glutamate + Carbamoyl phosphate (R00575, EC 6.3.5.5). Catalysed by carbamoyl-phosphate synthase large subunit: carB (MACH26_15630); carbamoyl-phosphate synthase small subunit: carA (MACH26_15620).
3. Carbamoyl phosphate => L-Citrulline. Reaction R01398 (argF-1), as in step 1 of reaction sequence 1.
4. L-Citrulline => N-(L-Arginino)succinate. Reaction R01954 (argG), as in step 2 of reaction sequence 1.
5. N-(L-Arginino)succinate => L-Arginine. Reaction R01086 (argH), as in step 3 of reaction sequence 1.
6. L-Arginine => CO2 + Ammonia. Reaction R13308.

Reaction sequence 3 (genes listed for only part of it)
1. L-Glutamate => N-Acetyl-L-glutamate. Acetyl-CoA + L-Glutamate <=> CoA + N-Acetyl-L-glutamate (R00259, EC 2.3.1.1). Catalysed by argininosuccinate lyase / amino-acid N-acetyltransferase: argH.
2. N-Acetyl-L-glutamate => N-Acetyl-L-glutamate 5-phosphate. ATP + N-Acetyl-L-glutamate <=> ADP + N-Acetyl-L-glutamate 5-phosphate (R02649, EC 2.7.2.8). Catalysed by acetylglutamate kinase: argB (MACH26_37490).
3. N-Acetyl-L-glutamate 5-phosphate => N-Acetyl-L-glutamate 5-semialdehyde. N-Acetyl-L-glutamate 5-semialdehyde + Orthophosphate + NADP+ <=> N-Acetyl-L-glutamate 5-phosphate + NADPH + H+ (R03443, EC 1.2.1.38). Catalysed by N-acetyl-gamma-glutamyl-phosphate reductase: argC (MACH26_37500).
4. N-Acetyl-L-glutamate 5-semialdehyde => N-Acetylornithine. N-Acetylornithine + 2-Oxoglutarate <=> N-Acetyl-L-glutamate 5-semialdehyde + L-Glutamate (R02283, EC 2.6.1.11). Catalysed by acetylornithine/N-succinyldiaminopimelate aminotransferase: argD (MACH26_37220).
5. N-Acetylornithine => L-Ornithine. Reaction R00669 or R02282.

Further reactions
L-Glutamate <=> Ammonia. L-Glutamate + NAD+ + H2O <=> 2-Oxoglutarate + Ammonia + NADH + H+ (R00243, EC 1.4.1.2). Catalysed by glutamate dehydrogenase: MACH26_19310.
L-Glutamate <=> Ammonia. L-Glutamate + NADP+ + H2O <=> 2-Oxoglutarate + Ammonia + NADPH + H+ (R00248, EC 1.4.1.4). Catalysed by glutamate dehydrogenase (NADP+): gdhA (MACH26_25760).
L-Glutamine => Ammonia. L-Glutamine + H2O <=> L-Glutamate + Ammonia (R00256, EC 3.5.1.2, 6.3.5.5). Catalysed by glutaminase: glsA (MACH26_18160); carbamoyl-phosphate synthase large subunit: carB; carbamoyl-phosphate synthase small subunit: carA.
2-Oxoglutarate => L-Glutamate. L-Alanine + 2-Oxoglutarate <=> Pyruvate + L-Glutamate (R00258, EC 2.6.1.2). Catalysed by alanine-synthesizing transaminase: MACH26_22720.
2-Oxoglutarate => L-Glutamate. L-Aspartate + 2-Oxoglutarate <=> Oxaloacetate + L-Glutamate (R00355, EC 2.6.1.1). Catalysed by aspartate aminotransferase: aspC (MACH26_15130).

Name of this pathway: Arginine biosynthesis - Planctobacterium marinum
KEGG pathway pmaw00220
Class: Metabolism > Amino acid metabolism

Modules complete in this genome
Arginine biosynthesis, ornithine => arginine (M00844)
